D-glycero-D-manno-heptose 7-phosphate biosynthesis in Alloacidobacterium dinghuense

Class: Carbohydrate biosynthesis. Proteins placed by automatic annotation (unreviewed entries).

Sub-pathway: D-glycero-alpha-D-manno-heptose 7-phosphate and D-glycero-beta-D-manno-heptose 7-phosphate from sedoheptulose 7-phosphate
Step 1 of 1: D-sedoheptulose-7-phosphate isomerase (EC 5.3.1.28). Genes: gmhA (H7849_21255, A0A7G8BGA1)
  2 D-sedoheptulose 7-phosphate = D-glycero-alpha-D-manno-heptose 7-phosphate + D-glycero-beta-D-manno-heptose 7-phosphate [RHEA:27489]
